Coenzyme metabolism > iron-sulfur cluster assembly machinery > cytosolic CIA system
Salvia bowleyana, MapMan bin assignment (PLAZA 5.0)

Identifier: 7.11.3
Parent bin: Coenzyme metabolism > iron-sulfur cluster assembly machinery
Child terms with annotated genes: Coenzyme metabolism > iron-sulfur cluster assembly machinery > cytosolic CIA system > assembly phase (3); Coenzyme metabolism > iron-sulfur cluster assembly machinery > cytosolic CIA system > transfer phase (3)

Coenzyme metabolism > iron-sulfur cluster assembly machinery > cytosolic CIA system > assembly phase (3):
SalBow5G3175, SalBow8G1058, SalBow8G4212

Coenzyme metabolism > iron-sulfur cluster assembly machinery > cytosolic CIA system > transfer phase (3):
SalBow7G2666, SalBow8G4301, SalBow1G4221
